Regulon: Tp57577_TGAC_v2_gene38198 targets
Species: Trifolium pratense
Database: PlantRegMap
Method: promoter scan with the factor's binding motif, no further support

Genes with the motif in their promoter (617):
Tp57577_TGAC_v2_gene20846, Tp57577_TGAC_v2_gene2857, Tp57577_TGAC_v2_gene5868, Tp57577_TGAC_v2_gene4715, Tp57577_TGAC_v2_gene11212, Tp57577_TGAC_v2_gene12423, Tp57577_TGAC_v2_gene7400, Tp57577_TGAC_v2_gene9950, Tp57577_TGAC_v2_gene542, Tp57577_TGAC_v2_gene21977, Tp57577_TGAC_v2_gene5210, Tp57577_TGAC_v2_gene17137, Tp57577_TGAC_v2_gene21893, Tp57577_TGAC_v2_gene8827, Tp57577_TGAC_v2_gene22358, Tp57577_TGAC_v2_gene26806, Tp57577_TGAC_v2_gene30175, Tp57577_TGAC_v2_gene9891, Tp57577_TGAC_v2_gene34656, Tp57577_TGAC_v2_gene24841, Tp57577_TGAC_v2_gene6907, Tp57577_TGAC_v2_gene14765, Tp57577_TGAC_v2_gene38431, Tp57577_TGAC_v2_gene18230, Tp57577_TGAC_v2_gene2752,
Tp57577_TGAC_v2_gene35366, Tp57577_TGAC_v2_gene7767, Tp57577_TGAC_v2_gene37692, Tp57577_TGAC_v2_gene17427, Tp57577_TGAC_v2_gene11204, Tp57577_TGAC_v2_gene33651, Tp57577_TGAC_v2_gene10933, Tp57577_TGAC_v2_gene13341, Tp57577_TGAC_v2_gene40226, Tp57577_TGAC_v2_gene37327, Tp57577_TGAC_v2_gene5061, Tp57577_TGAC_v2_gene3570, Tp57577_TGAC_v2_gene8271, Tp57577_TGAC_v2_gene33268, Tp57577_TGAC_v2_gene21093, Tp57577_TGAC_v2_gene30787, Tp57577_TGAC_v2_gene7305, Tp57577_TGAC_v2_gene31776, Tp57577_TGAC_v2_gene13388, Tp57577_TGAC_v2_gene1401, Tp57577_TGAC_v2_gene37450, Tp57577_TGAC_v2_gene4653, Tp57577_TGAC_v2_gene910, Tp57577_TGAC_v2_gene13710, Tp57577_TGAC_v2_gene17519,
Tp57577_TGAC_v2_gene32755, Tp57577_TGAC_v2_gene23865, Tp57577_TGAC_v2_gene4032, Tp57577_TGAC_v2_gene32334, Tp57577_TGAC_v2_gene33043, Tp57577_TGAC_v2_gene14430, Tp57577_TGAC_v2_gene13320, Tp57577_TGAC_v2_gene37090, Tp57577_TGAC_v2_gene12235, Tp57577_TGAC_v2_gene25603, Tp57577_TGAC_v2_gene5623, Tp57577_TGAC_v2_gene6041, Tp57577_TGAC_v2_gene2988, Tp57577_TGAC_v2_gene25169, Tp57577_TGAC_v2_gene37440, Tp57577_TGAC_v2_gene10284, Tp57577_TGAC_v2_gene10490, Tp57577_TGAC_v2_gene23668, Tp57577_TGAC_v2_gene21952, Tp57577_TGAC_v2_gene34126, Tp57577_TGAC_v2_gene24998, Tp57577_TGAC_v2_gene20778, Tp57577_TGAC_v2_gene40572, Tp57577_TGAC_v2_gene16942, Tp57577_TGAC_v2_gene22246,
Tp57577_TGAC_v2_gene18598, Tp57577_TGAC_v2_gene24240, Tp57577_TGAC_v2_gene5349, Tp57577_TGAC_v2_gene6205, Tp57577_TGAC_v2_gene19182, Tp57577_TGAC_v2_gene38276, Tp57577_TGAC_v2_gene32318, Tp57577_TGAC_v2_gene2984, Tp57577_TGAC_v2_gene18689, Tp57577_TGAC_v2_gene23984, Tp57577_TGAC_v2_gene34493, Tp57577_TGAC_v2_gene33698, Tp57577_TGAC_v2_gene18530, Tp57577_TGAC_v2_gene36829, Tp57577_TGAC_v2_gene31764, Tp57577_TGAC_v2_gene19737, Tp57577_TGAC_v2_gene38084, Tp57577_TGAC_v2_gene3884, Tp57577_TGAC_v2_gene26030, Tp57577_TGAC_v2_gene37742, Tp57577_TGAC_v2_gene22980, Tp57577_TGAC_v2_gene24353, Tp57577_TGAC_v2_gene9028, Tp57577_TGAC_v2_gene8936, Tp57577_TGAC_v2_gene21461,
Tp57577_TGAC_v2_gene24881, Tp57577_TGAC_v2_gene5916, Tp57577_TGAC_v2_gene18984, Tp57577_TGAC_v2_gene20356, Tp57577_TGAC_v2_gene35271, Tp57577_TGAC_v2_gene37680, Tp57577_TGAC_v2_gene24455, Tp57577_TGAC_v2_gene13625, Tp57577_TGAC_v2_gene12837, Tp57577_TGAC_v2_gene4315, Tp57577_TGAC_v2_gene6892, Tp57577_TGAC_v2_gene6947, Tp57577_TGAC_v2_gene15982, Tp57577_TGAC_v2_gene39267, Tp57577_TGAC_v2_gene38306, Tp57577_TGAC_v2_gene23654, Tp57577_TGAC_v2_gene3251, Tp57577_TGAC_v2_gene2554, Tp57577_TGAC_v2_gene31463, Tp57577_TGAC_v2_gene29025, Tp57577_TGAC_v2_gene24079, Tp57577_TGAC_v2_gene11270, Tp57577_TGAC_v2_gene11225, Tp57577_TGAC_v2_gene20779, Tp57577_TGAC_v2_gene32357,
Tp57577_TGAC_v2_gene10708, Tp57577_TGAC_v2_gene2563, Tp57577_TGAC_v2_gene13724, Tp57577_TGAC_v2_gene22732, Tp57577_TGAC_v2_gene21484, Tp57577_TGAC_v2_gene14581, Tp57577_TGAC_v2_gene24188, Tp57577_TGAC_v2_gene10967, Tp57577_TGAC_v2_gene14632, Tp57577_TGAC_v2_gene8718, Tp57577_TGAC_v2_gene2761, Tp57577_TGAC_v2_gene24742, Tp57577_TGAC_v2_gene36740, Tp57577_TGAC_v2_gene1973, Tp57577_TGAC_v2_gene1163, Tp57577_TGAC_v2_gene31874, Tp57577_TGAC_v2_gene32383, Tp57577_TGAC_v2_gene25846, Tp57577_TGAC_v2_gene11912, Tp57577_TGAC_v2_gene14718, Tp57577_TGAC_v2_gene16785, Tp57577_TGAC_v2_gene34868, Tp57577_TGAC_v2_gene22059, Tp57577_TGAC_v2_gene5559, Tp57577_TGAC_v2_gene36729,
Tp57577_TGAC_v2_gene22988, Tp57577_TGAC_v2_gene24210, Tp57577_TGAC_v2_gene21538, Tp57577_TGAC_v2_gene1154, Tp57577_TGAC_v2_gene37394, Tp57577_TGAC_v2_gene36716, Tp57577_TGAC_v2_gene22436, Tp57577_TGAC_v2_gene3921, Tp57577_TGAC_v2_gene28373, Tp57577_TGAC_v2_gene4567, Tp57577_TGAC_v2_gene617, Tp57577_TGAC_v2_gene38367, Tp57577_TGAC_v2_gene27170, Tp57577_TGAC_v2_gene17705, Tp57577_TGAC_v2_gene30727, Tp57577_TGAC_v2_gene9106, Tp57577_TGAC_v2_gene30054, Tp57577_TGAC_v2_gene38272, Tp57577_TGAC_v2_gene34931, Tp57577_TGAC_v2_gene39054, Tp57577_TGAC_v2_gene37152, Tp57577_TGAC_v2_gene28903, Tp57577_TGAC_v2_gene39165, Tp57577_TGAC_v2_gene8866, Tp57577_TGAC_v2_gene33055,
Tp57577_TGAC_v2_gene30686, Tp57577_TGAC_v2_gene21462, Tp57577_TGAC_v2_gene37321, Tp57577_TGAC_v2_gene17037, Tp57577_TGAC_v2_gene32684, Tp57577_TGAC_v2_gene3637, Tp57577_TGAC_v2_gene24364, Tp57577_TGAC_v2_gene39586, Tp57577_TGAC_v2_gene27400, Tp57577_TGAC_v2_gene19141, Tp57577_TGAC_v2_gene13971, Tp57577_TGAC_v2_gene5406, Tp57577_TGAC_v2_gene30509, Tp57577_TGAC_v2_gene5611, Tp57577_TGAC_v2_gene33708, Tp57577_TGAC_v2_gene4247, Tp57577_TGAC_v2_gene31278, Tp57577_TGAC_v2_gene27339, Tp57577_TGAC_v2_gene31824, Tp57577_TGAC_v2_gene26053, Tp57577_TGAC_v2_gene9564, Tp57577_TGAC_v2_gene22818, Tp57577_TGAC_v2_gene1322, Tp57577_TGAC_v2_gene32512, Tp57577_TGAC_v2_gene22992,
Tp57577_TGAC_v2_gene11498, Tp57577_TGAC_v2_gene33426, Tp57577_TGAC_v2_gene18278, Tp57577_TGAC_v2_gene9899, Tp57577_TGAC_v2_gene23445, Tp57577_TGAC_v2_gene5462, Tp57577_TGAC_v2_gene8756, Tp57577_TGAC_v2_gene18458, Tp57577_TGAC_v2_gene13131, Tp57577_TGAC_v2_gene29458, Tp57577_TGAC_v2_gene34317, Tp57577_TGAC_v2_gene1829, Tp57577_TGAC_v2_gene19784, Tp57577_TGAC_v2_gene37350, Tp57577_TGAC_v2_gene10503, Tp57577_TGAC_v2_gene37492, Tp57577_TGAC_v2_gene37079, Tp57577_TGAC_v2_gene25863, Tp57577_TGAC_v2_gene5043, Tp57577_TGAC_v2_gene28102, Tp57577_TGAC_v2_gene15715, Tp57577_TGAC_v2_gene1727, Tp57577_TGAC_v2_gene24479, Tp57577_TGAC_v2_gene40597, Tp57577_TGAC_v2_gene30657,
Tp57577_TGAC_v2_gene13273, Tp57577_TGAC_v2_gene16070, Tp57577_TGAC_v2_gene4705, Tp57577_TGAC_v2_gene15351, Tp57577_TGAC_v2_gene9512, Tp57577_TGAC_v2_gene20704, Tp57577_TGAC_v2_gene15057, Tp57577_TGAC_v2_gene14521, Tp57577_TGAC_v2_gene22901, Tp57577_TGAC_v2_gene38739, Tp57577_TGAC_v2_gene29527, Tp57577_TGAC_v2_gene15103, Tp57577_TGAC_v2_gene29374, Tp57577_TGAC_v2_gene24573, Tp57577_TGAC_v2_gene17960, Tp57577_TGAC_v2_gene6997, Tp57577_TGAC_v2_gene33692, Tp57577_TGAC_v2_gene30589, Tp57577_TGAC_v2_gene16238, Tp57577_TGAC_v2_gene22875, Tp57577_TGAC_v2_gene17439, Tp57577_TGAC_v2_gene17809, Tp57577_TGAC_v2_gene11318, Tp57577_TGAC_v2_gene4056, Tp57577_TGAC_v2_gene23402,
Tp57577_TGAC_v2_gene17932, Tp57577_TGAC_v2_gene39155, Tp57577_TGAC_v2_gene599, Tp57577_TGAC_v2_gene37050, Tp57577_TGAC_v2_gene1532, Tp57577_TGAC_v2_gene10664, Tp57577_TGAC_v2_gene4820, Tp57577_TGAC_v2_gene7576, Tp57577_TGAC_v2_gene37785, Tp57577_TGAC_v2_gene11553, Tp57577_TGAC_v2_gene27418, Tp57577_TGAC_v2_gene33275, Tp57577_TGAC_v2_gene25050, Tp57577_TGAC_v2_gene28980, Tp57577_TGAC_v2_gene38944, Tp57577_TGAC_v2_gene1407, Tp57577_TGAC_v2_gene20442, Tp57577_TGAC_v2_gene4339, Tp57577_TGAC_v2_gene23477, Tp57577_TGAC_v2_gene40094, Tp57577_TGAC_v2_gene16118, Tp57577_TGAC_v2_gene17990, Tp57577_TGAC_v2_gene7595, Tp57577_TGAC_v2_gene11810, Tp57577_TGAC_v2_gene167,
Tp57577_TGAC_v2_gene11868, Tp57577_TGAC_v2_gene40263, Tp57577_TGAC_v2_gene32260, Tp57577_TGAC_v2_gene27469, Tp57577_TGAC_v2_gene12429, Tp57577_TGAC_v2_gene28451, Tp57577_TGAC_v2_gene10203, Tp57577_TGAC_v2_gene39903, Tp57577_TGAC_v2_gene21166, Tp57577_TGAC_v2_gene1075, Tp57577_TGAC_v2_gene31271, Tp57577_TGAC_v2_gene34902, Tp57577_TGAC_v2_gene20711, Tp57577_TGAC_v2_gene13073, Tp57577_TGAC_v2_gene9173, Tp57577_TGAC_v2_gene39810, Tp57577_TGAC_v2_gene15384, Tp57577_TGAC_v2_gene29981, Tp57577_TGAC_v2_gene22651, Tp57577_TGAC_v2_gene40232, Tp57577_TGAC_v2_gene34471, Tp57577_TGAC_v2_gene6930, Tp57577_TGAC_v2_gene27011, Tp57577_TGAC_v2_gene27655, Tp57577_TGAC_v2_gene7626,
Tp57577_TGAC_v2_gene1330, Tp57577_TGAC_v2_gene9911, Tp57577_TGAC_v2_gene28360, Tp57577_TGAC_v2_gene22551, Tp57577_TGAC_v2_gene38582, Tp57577_TGAC_v2_gene23486, Tp57577_TGAC_v2_gene20056, Tp57577_TGAC_v2_gene8711, Tp57577_TGAC_v2_gene9784, Tp57577_TGAC_v2_gene19383, Tp57577_TGAC_v2_gene4287, Tp57577_TGAC_v2_gene31124, Tp57577_TGAC_v2_gene19670, Tp57577_TGAC_v2_gene405, Tp57577_TGAC_v2_gene8661, Tp57577_TGAC_v2_gene30388, Tp57577_TGAC_v2_gene4447, Tp57577_TGAC_v2_gene20203, Tp57577_TGAC_v2_gene4725, Tp57577_TGAC_v2_gene11168, Tp57577_TGAC_v2_gene25509, Tp57577_TGAC_v2_gene22022, Tp57577_TGAC_v2_gene28758, Tp57577_TGAC_v2_gene15720, Tp57577_TGAC_v2_gene23764,
Tp57577_TGAC_v2_gene166, Tp57577_TGAC_v2_gene21265, Tp57577_TGAC_v2_gene307, Tp57577_TGAC_v2_gene17946, Tp57577_TGAC_v2_gene10517, Tp57577_TGAC_v2_gene32061, Tp57577_TGAC_v2_gene28332, Tp57577_TGAC_v2_gene21378, Tp57577_TGAC_v2_gene30683, Tp57577_TGAC_v2_gene16963, Tp57577_TGAC_v2_gene343, Tp57577_TGAC_v2_gene14252, Tp57577_TGAC_v2_gene1932, Tp57577_TGAC_v2_gene30462, Tp57577_TGAC_v2_gene23412, Tp57577_TGAC_v2_gene27906, Tp57577_TGAC_v2_gene11860, Tp57577_TGAC_v2_gene543, Tp57577_TGAC_v2_gene7642, Tp57577_TGAC_v2_gene1908, Tp57577_TGAC_v2_gene19546, Tp57577_TGAC_v2_gene17819, Tp57577_TGAC_v2_gene22510, Tp57577_TGAC_v2_gene35724, Tp57577_TGAC_v2_gene5352,
Tp57577_TGAC_v2_gene32634, Tp57577_TGAC_v2_gene16563, Tp57577_TGAC_v2_gene7841, Tp57577_TGAC_v2_gene21898, Tp57577_TGAC_v2_gene3066, Tp57577_TGAC_v2_gene19488, Tp57577_TGAC_v2_gene1139, Tp57577_TGAC_v2_gene14082, Tp57577_TGAC_v2_gene5562, Tp57577_TGAC_v2_gene30304, Tp57577_TGAC_v2_gene2217, Tp57577_TGAC_v2_gene23068, Tp57577_TGAC_v2_gene3169, Tp57577_TGAC_v2_gene36846, Tp57577_TGAC_v2_gene21281, Tp57577_TGAC_v2_gene16221, Tp57577_TGAC_v2_gene28264, Tp57577_TGAC_v2_gene17292, Tp57577_TGAC_v2_gene21038, Tp57577_TGAC_v2_gene9797, Tp57577_TGAC_v2_gene37020, Tp57577_TGAC_v2_gene33146, Tp57577_TGAC_v2_gene3660, Tp57577_TGAC_v2_gene1751, Tp57577_TGAC_v2_gene37462,
Tp57577_TGAC_v2_gene36377, Tp57577_TGAC_v2_gene12242, Tp57577_TGAC_v2_gene33799, Tp57577_TGAC_v2_gene21294, Tp57577_TGAC_v2_gene27746, Tp57577_TGAC_v2_gene33311, Tp57577_TGAC_v2_gene4169, Tp57577_TGAC_v2_gene2146, Tp57577_TGAC_v2_gene29082, Tp57577_TGAC_v2_gene1339, Tp57577_TGAC_v2_gene14087, Tp57577_TGAC_v2_gene23430, Tp57577_TGAC_v2_gene34564, Tp57577_TGAC_v2_gene11297, Tp57577_TGAC_v2_gene37671, Tp57577_TGAC_v2_gene24483, Tp57577_TGAC_v2_gene30313, Tp57577_TGAC_v2_gene37007, Tp57577_TGAC_v2_gene23749, Tp57577_TGAC_v2_gene17212, Tp57577_TGAC_v2_gene33340, Tp57577_TGAC_v2_gene11305, Tp57577_TGAC_v2_gene29171, Tp57577_TGAC_v2_gene27532, Tp57577_TGAC_v2_gene28885,
Tp57577_TGAC_v2_gene2977, Tp57577_TGAC_v2_gene30178, Tp57577_TGAC_v2_gene37714, Tp57577_TGAC_v2_gene23171, Tp57577_TGAC_v2_gene7617, Tp57577_TGAC_v2_gene39730, Tp57577_TGAC_v2_gene37209, Tp57577_TGAC_v2_gene5305, Tp57577_TGAC_v2_gene6397, Tp57577_TGAC_v2_gene17133, Tp57577_TGAC_v2_gene39024, Tp57577_TGAC_v2_gene7544, Tp57577_TGAC_v2_gene9424, Tp57577_TGAC_v2_gene33273, Tp57577_TGAC_v2_gene30205, Tp57577_TGAC_v2_gene21663, Tp57577_TGAC_v2_gene27274, Tp57577_TGAC_v2_gene13614, Tp57577_TGAC_v2_gene4121, Tp57577_TGAC_v2_gene19228, Tp57577_TGAC_v2_gene19118, Tp57577_TGAC_v2_gene12162, Tp57577_TGAC_v2_gene30407, Tp57577_TGAC_v2_gene39497, Tp57577_TGAC_v2_gene34657,
Tp57577_TGAC_v2_gene12352, Tp57577_TGAC_v2_gene6012, Tp57577_TGAC_v2_gene6213, Tp57577_TGAC_v2_gene21169, Tp57577_TGAC_v2_gene22611, Tp57577_TGAC_v2_gene30650, Tp57577_TGAC_v2_gene5110, Tp57577_TGAC_v2_gene22520, Tp57577_TGAC_v2_gene7998, Tp57577_TGAC_v2_gene21842, Tp57577_TGAC_v2_gene14090, Tp57577_TGAC_v2_gene21327, Tp57577_TGAC_v2_gene18328, Tp57577_TGAC_v2_gene30306, Tp57577_TGAC_v2_gene23685, Tp57577_TGAC_v2_gene21162, Tp57577_TGAC_v2_gene15899, Tp57577_TGAC_v2_gene36890, Tp57577_TGAC_v2_gene32496, Tp57577_TGAC_v2_gene30801, Tp57577_TGAC_v2_gene35330, Tp57577_TGAC_v2_gene12615, Tp57577_TGAC_v2_gene10116, Tp57577_TGAC_v2_gene9600, Tp57577_TGAC_v2_gene32124,
Tp57577_TGAC_v2_gene5854, Tp57577_TGAC_v2_gene6993, Tp57577_TGAC_v2_gene27541, Tp57577_TGAC_v2_gene26321, Tp57577_TGAC_v2_gene20817, Tp57577_TGAC_v2_gene37278, Tp57577_TGAC_v2_gene13022, Tp57577_TGAC_v2_gene33927, Tp57577_TGAC_v2_gene32497, Tp57577_TGAC_v2_gene370, Tp57577_TGAC_v2_gene15433, Tp57577_TGAC_v2_gene22865, Tp57577_TGAC_v2_gene31868, Tp57577_TGAC_v2_gene15751, Tp57577_TGAC_v2_gene31689, Tp57577_TGAC_v2_gene25026, Tp57577_TGAC_v2_gene12912, Tp57577_TGAC_v2_gene20699, Tp57577_TGAC_v2_gene17754, Tp57577_TGAC_v2_gene2745, Tp57577_TGAC_v2_gene9821, Tp57577_TGAC_v2_gene8175, Tp57577_TGAC_v2_gene12207, Tp57577_TGAC_v2_gene27790, Tp57577_TGAC_v2_gene20637,
Tp57577_TGAC_v2_gene34051, Tp57577_TGAC_v2_gene22399, Tp57577_TGAC_v2_gene24235, Tp57577_TGAC_v2_gene15757, Tp57577_TGAC_v2_gene6638, Tp57577_TGAC_v2_gene21485, Tp57577_TGAC_v2_gene16252, Tp57577_TGAC_v2_gene39078, Tp57577_TGAC_v2_gene11658, Tp57577_TGAC_v2_gene21186, Tp57577_TGAC_v2_gene24820, Tp57577_TGAC_v2_gene7552, Tp57577_TGAC_v2_gene24306, Tp57577_TGAC_v2_gene32441, Tp57577_TGAC_v2_gene9397, Tp57577_TGAC_v2_gene16078, Tp57577_TGAC_v2_gene35979, Tp57577_TGAC_v2_gene14888, Tp57577_TGAC_v2_gene25666, Tp57577_TGAC_v2_gene38032, Tp57577_TGAC_v2_gene6130, Tp57577_TGAC_v2_gene37500, Tp57577_TGAC_v2_gene6799, Tp57577_TGAC_v2_gene1649, Tp57577_TGAC_v2_gene1144,
Tp57577_TGAC_v2_gene32389, Tp57577_TGAC_v2_gene7238, Tp57577_TGAC_v2_gene35377, Tp57577_TGAC_v2_gene27592, Tp57577_TGAC_v2_gene29364, Tp57577_TGAC_v2_gene14558, Tp57577_TGAC_v2_gene17952, Tp57577_TGAC_v2_gene3889, Tp57577_TGAC_v2_gene34709, Tp57577_TGAC_v2_gene13203, Tp57577_TGAC_v2_gene4975, Tp57577_TGAC_v2_gene32656, Tp57577_TGAC_v2_gene31281, Tp57577_TGAC_v2_gene4128, Tp57577_TGAC_v2_gene39107, Tp57577_TGAC_v2_gene16381, Tp57577_TGAC_v2_gene21834, Tp57577_TGAC_v2_gene3845, Tp57577_TGAC_v2_gene11927, Tp57577_TGAC_v2_gene31125, Tp57577_TGAC_v2_gene2381, Tp57577_TGAC_v2_gene12871, Tp57577_TGAC_v2_gene23715, Tp57577_TGAC_v2_gene33653, Tp57577_TGAC_v2_gene21759,
Tp57577_TGAC_v2_gene36541, Tp57577_TGAC_v2_gene27980, Tp57577_TGAC_v2_gene8245, Tp57577_TGAC_v2_gene29995, Tp57577_TGAC_v2_gene8096, Tp57577_TGAC_v2_gene39739, Tp57577_TGAC_v2_gene28150, Tp57577_TGAC_v2_gene21611, Tp57577_TGAC_v2_gene4970, Tp57577_TGAC_v2_gene11286, Tp57577_TGAC_v2_gene31427, Tp57577_TGAC_v2_gene37721, Tp57577_TGAC_v2_gene15180, Tp57577_TGAC_v2_gene1951, Tp57577_TGAC_v2_gene18137, Tp57577_TGAC_v2_gene31130, Tp57577_TGAC_v2_gene20818, Tp57577_TGAC_v2_gene25037, Tp57577_TGAC_v2_gene36652, Tp57577_TGAC_v2_gene39737, Tp57577_TGAC_v2_gene2555, Tp57577_TGAC_v2_gene29069, Tp57577_TGAC_v2_gene26367, Tp57577_TGAC_v2_gene4088, Tp57577_TGAC_v2_gene14356,
Tp57577_TGAC_v2_gene11484, Tp57577_TGAC_v2_gene13241, Tp57577_TGAC_v2_gene26286, Tp57577_TGAC_v2_gene35660, Tp57577_TGAC_v2_gene2611, Tp57577_TGAC_v2_gene2367, Tp57577_TGAC_v2_gene24086, Tp57577_TGAC_v2_gene10123, Tp57577_TGAC_v2_gene32363, Tp57577_TGAC_v2_gene23971, Tp57577_TGAC_v2_gene2169, Tp57577_TGAC_v2_gene23168, Tp57577_TGAC_v2_gene800, Tp57577_TGAC_v2_gene4264, Tp57577_TGAC_v2_gene20259, Tp57577_TGAC_v2_gene14750, Tp57577_TGAC_v2_gene15435, Tp57577_TGAC_v2_gene17594, Tp57577_TGAC_v2_gene12727, Tp57577_TGAC_v2_gene3062, Tp57577_TGAC_v2_gene11471, Tp57577_TGAC_v2_gene6723, Tp57577_TGAC_v2_gene7223, Tp57577_TGAC_v2_gene15542, Tp57577_TGAC_v2_gene30333,
Tp57577_TGAC_v2_gene9966, Tp57577_TGAC_v2_gene35824, Tp57577_TGAC_v2_gene7398, Tp57577_TGAC_v2_gene32879, Tp57577_TGAC_v2_gene21631, Tp57577_TGAC_v2_gene9933, Tp57577_TGAC_v2_gene23490, Tp57577_TGAC_v2_gene5133, Tp57577_TGAC_v2_gene23829, Tp57577_TGAC_v2_gene40334, Tp57577_TGAC_v2_gene36806, Tp57577_TGAC_v2_gene35178, Tp57577_TGAC_v2_gene21523, Tp57577_TGAC_v2_gene23421, Tp57577_TGAC_v2_gene22236, Tp57577_TGAC_v2_gene3005, Tp57577_TGAC_v2_gene5727, Tp57577_TGAC_v2_gene33152, Tp57577_TGAC_v2_gene21335, Tp57577_TGAC_v2_gene40812, Tp57577_TGAC_v2_gene11801, Tp57577_TGAC_v2_gene11792, Tp57577_TGAC_v2_gene37951, Tp57577_TGAC_v2_gene8534, Tp57577_TGAC_v2_gene38728,
Tp57577_TGAC_v2_gene30249, Tp57577_TGAC_v2_gene11382, Tp57577_TGAC_v2_gene39456, Tp57577_TGAC_v2_gene39779, Tp57577_TGAC_v2_gene21940, Tp57577_TGAC_v2_gene16086, Tp57577_TGAC_v2_gene37576, Tp57577_TGAC_v2_gene40621, Tp57577_TGAC_v2_gene2796, Tp57577_TGAC_v2_gene22018, Tp57577_TGAC_v2_gene35655, Tp57577_TGAC_v2_gene18227, Tp57577_TGAC_v2_gene575, Tp57577_TGAC_v2_gene576, Tp57577_TGAC_v2_gene8150, Tp57577_TGAC_v2_gene8802, Tp57577_TGAC_v2_gene25024
